MapMan bin: Protein homeostasis > autophagy > phagophore expansion > ATG8/12-activating E1 protein (ATG7)
Species: Lotus japonicus
Database: MapMan bin assignment (MapMan store resource 543)
Identifier: 19.3.3.2
Parent bin: Protein homeostasis > autophagy > phagophore expansion

Genes assigned to this bin (1):
- lotjagi3g1v0547800
